# D-Amino acid metabolism - Agrilus planipennis (emerald ash borer)
KEGG pathway apln00470
Organism: Agrilus planipennis (emerald ash borer) (Eukaryotes > Animals > Insects > Coleoptera)
Genes are placed on KEGG's reference pathway by orthology. The organism may not use every step.
Class: Metabolism > Metabolism of other amino acids

Reactions:
cis-4-Hydroxy-D-proline => 1-Pyrroline-4-hydroxy-2-carboxylate. cis-4-Hydroxy-D-proline + Oxygen <=> 1-Pyrroline-4-hydroxy-2-carboxylate + Hydrogen peroxide (R04221, EC 1.4.3.3). Catalysed by D-amino-acid oxidase: Daao2 (108742477).
D-Ornithine => 5-Amino-2-oxopentanoic acid. D-Ornithine + H2O + Oxygen <=> 5-Amino-2-oxopentanoic acid + Ammonia + Hydrogen peroxide (R02457, EC 1.4.3.3). Catalysed by D-amino-acid oxidase: Daao2.
D-Arginine => 5-Guanidino-2-oxopentanoate. D-Arginine + H2O + Oxygen <=> 5-Guanidino-2-oxopentanoate + Ammonia + Hydrogen peroxide (R02923, EC 1.4.3.3). Catalysed by D-amino-acid oxidase: Daao2.
D-Aspartate => Oxaloacetate. D-Aspartate + H2O + Oxygen <=> Oxaloacetate + Ammonia + Hydrogen peroxide (R00359, EC 1.4.3.1). Catalysed by D-aspartate oxidase: 108740105.
D-Proline => 1-Pyrroline-2-carboxylate. D-Proline + Oxygen <=> 1-Pyrroline-2-carboxylate + Hydrogen peroxide (R02894, EC 1.4.3.3). Catalysed by D-amino-acid oxidase: Daao2.
